LPS core biosynthesis in Engelhardtia mirabilis

Class: Bacterial outer membrane biogenesis. Proteins placed by automatic annotation (unreviewed entries).

Member: lipid IVA 3-deoxy-D-manno-octulosonic acid transferase (EC 2.4.99.12). Genes: waaA (Pla133_29970, A0A518BLQ2)
  lipid IVA (E. coli) + CMP-3-deoxy-beta-D-manno-octulosonate = alpha-Kdo-(2->6)-lipid IVA (E. coli) + CMP + H(+) [RHEA:28066]
